Organism: Erigeron canadensis
Source: MapMan bin assignment (PLAZA 5.0)

Metal cation transporter (13):
ECA232G3944 ECA233G0325 ECA233G2738 ECA233G3593 ECA234G2160 ECA234G3245 ECA234G3249 ECA236G3536 ECA238G0643 ECA240G0850 ECA246G3628 ECA247G0017 ECA247G3792

Metal cation transporter (4):
ECA232G3556, ECA234G1186, ECA234G3445, ECA236G3860

MapMan bin: Solute transport > channels > CorA family
Identifier: 24.3.3
Parent bin: Solute transport > channels
Child terms with annotated genes: Solute transport > channels > CorA family > metal cation transporter (MRS/MGT) (13); Solute transport > channels > CorA family > metal cation transporter (CorA) (4)
